Organism: Setaria viridis
Source: MapMan bin assignment (PLAZA 5.0)

Genes assigned to this bin (2):
- LOC117847537 (NADH--cytochrome b5 reductase 1)
- LOC117857351 (NADH--cytochrome b5 reductase 1)

MapMan bin: Lipid metabolism > fatty acid biosynthesis > fatty acid desaturation > electron supply > NADH:cytochrome-b5 reductase (CBR1)
Identifier: 5.1.7.1.1
Parent bin: Lipid metabolism > fatty acid biosynthesis > fatty acid desaturation > electron supply
